TRNA-queuosine biosynthesis in Alloprevotella rava F0323

Class: tRNA modification. Proteins placed by automatic annotation (unreviewed entries).

Member: preQ1 synthase (EC 1.7.1.13). Genes: queF (HMPREF9332_00489, G5GA88)
  7-aminomethyl-7-carbaguanine + 2 NADP(+) = 7-cyano-7-carbaguanine + 2 NADPH + 3 H(+) [RHEA:13409]
Member: tRNA-guanosine(34) preQ1 transglycosylase (EC 2.4.2.29). Genes: tgt (HMPREF9332_00255, G5G9K4)
  7-aminomethyl-7-carbaguanine + guanosine(34) in tRNA = 7-aminomethyl-7-carbaguanosine(34) in tRNA + guanine [RHEA:24104]
Member: S-adenosylmethionine:tRNA ribosyltransferase-isomerase (EC 2.4.99.17). Genes: queA (HMPREF9332_00950, G5GBJ9), queA (HMPREF9332_01374, G5GCS3)
  7-aminomethyl-7-carbaguanosine(34) in tRNA + S-adenosyl-L-methionine = epoxyqueuosine(34) in tRNA + adenine + L-methionine + 2 H(+) [RHEA:32155]
